# Vesicle trafficking > ER export trafficking > Coat protein II (COPII) coatomer machinery > coat protein recruiting

Organism: Prasinoderma coloniale
Source: MapMan bin assignment (PLAZA 5.0)

Vesicle trafficking > ER export trafficking > Coat protein II (COPII) coatomer machinery > coat protein recruiting > small GTPase (Sar1) (1):
PRCOL_00002548

Identifier: 22.1.1.2
Parent bin: Vesicle trafficking > ER export trafficking > Coat protein II (COPII) coatomer machinery
Child terms with annotated genes: Vesicle trafficking > ER export trafficking > Coat protein II (COPII) coatomer machinery > coat protein recruiting > small GTPase (Sar1) (1)
